One subsystem of EMBL GEMs Fervidobacterium changbaicum DSM 17883, a genome-scale metabolic model of Fervidobacterium changbaicum DSM 17883: 3 reactions and 4 genes.
The model file names no subsystems; reactions are grouped by the subsystem or pathway that their identifiers have in BiGG, VMH, KEGG or MetaCyc, so a group may be only a fragment of its pathway.

reaction | equation | compartment | EC | gene rule | PMID
Beta-glucosidase | H2O + Cellobiose => 2 D-Glucose | cytosol | 3.2.1.74 | WP_090222241.1 or WP_090223012.1 | -
Alpha glucosidase | H2O + Maltose => 2 D-Glucose | cytosol | 3.2.1.20 | WP_090222808.1 | -
Maltose phosphorylase | Maltose + Phosphate => D-Glucose + Beta D Glucose 1 phosphate | cytosol | 2.4.1.8 | WP_090223182.1 | -

Subsystem: Starch and sucrose metabolism